One subsystem of EMBL GEMs Pandoraea pnomenusa DSM 16536, a genome-scale metabolic model of Pandoraea pnomenusa DSM 16536: 12 reactions and 7 genes.
The model file names no subsystems; reactions are grouped by the subsystem or pathway that their identifiers have in BiGG, VMH, KEGG or MetaCyc, so a group may be only a fragment of its pathway.

1. D alanyl aminopeptidase, EC 3.4.13.22
   D-Alanyl-D-alanine + H2O => 2 D-Alanine  (extracellular space)
   Genes: X636_RS07085

2. Methylmalonate semialdehyde dehydrogenase  acylating
   CoA + NAD+ + S Methylmalonate semialdehyde => CO2 + NADH + Propanoyl-CoA  (cytosol)

3. Ornithine carbamoyltransferase, EC 2.1.3.3
   Carbamoyl phosphate + L Ornithine <=> L-Citrulline + H+ + Phosphate  (cytosol)
   Genes: WP_058371707.1

4. 5 deoxyribos 5 ylhomocysteinase, EC 4.4.1.21
   H2O + S-Ribosyl-L-homocysteine => L-Homocysteine + D-Ribose  (cytosol)

5. O succinylhomoserine lyase  methanethiol, EC 4.2.99.9
   O-Succinyl-L-homoserine + Methanethiol => H+ + L-Methionine + Succinate  (cytosol)

6. L methionine R oxide  H2O2
   Hydrogen peroxide + L-Methionine => H2O + L methionine R oxide  (cytosol)
   Genes: WP_023594854.1

7. L methionine R oxide reductase  trdrd
   Reduced thioredoxin + L methionine R oxide => H2O + L-Methionine + Oxidized thioredoxin  (cytosol)
   Genes: WP_023594854.1

8. L methionine S oxide reductase  H2O2
   Hydrogen peroxide + L-Methionine => H2O + L Methionine S oxide  (cytosol)
   Genes: msrA

9. L methionine S oxide reductase  trdrd, EC 1.8.4.13, 1.8.4.14
   Reduced thioredoxin + L Methionine S oxide => H2O + L-Methionine + Oxidized thioredoxin  (cytosol)
   Genes: msrA

10. Tryptophanase  L cysteine, EC 4.4.1.1, 4.4.1.28, 4.4.1.8
   L-Cysteine + H2O => H+ + Hydrogen sulfide + Ammonium + Pyruvate  (cytosol)
   Genes: WP_023597498.1

11. Histidinol phosphate transaminase, EC 2.6.1.9
   L-Glutamate + 3-(Imidazol-4-yl)-2-oxopropyl phosphate => 2-Oxoglutarate + H+ + L-Histidinol phosphate  (cytosol)
   Genes: hisC

12. Ornithine transaminase, EC 2.6.1.13
   2-Oxoglutarate + L Ornithine => L-Glutamate + L-Glutamate 5-semialdehyde  (cytosol)
   Genes: WP_038618451.1

Subsystem: Amino acids and related molecules